Gut microbiome atlas model msp_0509: Alanine, aspartate and glutamate metabolism
Organism: Evtepia gabavorus (metagenomic species pangenome msp_0509)
17 reactions.
The model file names no subsystems; reactions are grouped by the subsystem or pathway that their identifiers have in BiGG, VMH, KEGG or MetaCyc, so a group may be only a fragment of its pathway.

- H2O + 2-Oxoglutaramate => NH3 + 2-Oxoglutarate in the cytosol. 2-Oxoglutaramate amidohydrolase (EC 3.5.1.3), no gene assigned.
- NADPH + 2-Oxoglutarate + L-Glutamine + H+ => NADP + 2 L-Glutamate in the cytosol. L-Glutamate:NADP+ oxidoreductase (transaminating) (EC 1.4.1.13), no gene assigned.
- ATP + NH3 + L-Glutamate => ADP + Phosphate + L-Glutamine + H+ in the cytosol. L-Glutamate:ammonia ligase (ADP-forming) (EC 6.3.1.2), no gene assigned.
- H2O + L-Glutamine => NH3 + L-Glutamate in the cytosol. L-Glutamine amidohydrolase (EC 3.5.1.2, 3.5.1.38, 6.3.5.5), no gene assigned.
- 2-Oxoglutarate + L-Aspartate <=> L-Glutamate + Oxaloacetate in the cytosol. L-Aspartate:2-oxoglutarate aminotransferase (EC 2.6.1.1), no gene assigned.
- 2-Oxoglutarate + GABA <=> L-Glutamate + 4-Oxobutanoate in the cytosol. 4-Aminobutanoate:2-oxoglutarate aminotransferase (EC 2.6.1.19), no gene assigned.
- H2O + ATP + L-Aspartate + L-Glutamine => PPi + AMP + L-Glutamate + L-Asparagine in the cytosol. L-aspartate:L-glutamine amido-ligase (AMP-forming) (EC 6.3.5.4), no gene assigned.
- H2O + L-Asparagine => NH3 + L-Aspartate in the cytosol. L-Asparagine amidohydrolase (EC 3.5.1.1, 3.5.1.38), no gene assigned.
- H2O + O2 + L-Aspartate => NH3 + H2O2 + Oxaloacetate in the cytosol. L-Aspartic acid:oxygen oxidoreductase (deaminating) (EC 1.4.3.2, 1.4.3.16), no gene assigned.
- ATP + NH3 + L-Aspartate => PPi + AMP + L-Asparagine in the cytosol. L-Aspartate:ammonia ligase (AMP-forming) (EC 6.3.1.1), no gene assigned.
- L-Aspartate => NH3 + Fumarate in the cytosol. L-Aspartate ammonia-lyase (EC 3.5.1.38, 4.3.1.1), no gene assigned.
- L-Aspartate <=> D-Aspartate in the cytosol. L-Aspartate racemase (EC 5.1.1.13), no gene assigned.
- ATP + L-Aspartate + Citrulline <=> PPi + AMP + L-Argininosuccinate in the cytosol. L-Citrulline:L-aspartate ligase (AMP-forming) (EC 6.3.4.5), no gene assigned.
- L-Argininosuccinate => L-Arginine + Fumarate in the cytosol. N-(L-Argininosuccinate) arginie-lyase (EC 4.3.2.1), no gene assigned.
- L-Glutamine + D-fructose-6-phosphate => L-Glutamate + D-Glucosamine phosphate in the cytosol. L-Glutamine:D-fructose-6-phosphate aminotransferase (hexose (EC 2.6.1.16), no gene assigned.
- NADPH + NH3 + 2-Oxoglutarate + H+ => H2O + NADP + L-Glutamate in the cytosol. L-Glutamate:NADP+ oxidoreductase (deaminating) (EC 1.4.1.3, 1.4.1.4), no gene assigned.
- H2O + 2-Oxosuccinamate => NH3 + Oxaloacetate in the cytosol. 2-Oxosuccinamate amidohydrolase (EC 3.5.1.3), no gene assigned.